L-arabinose degradation via L-ribulose in Flagellimonas zhangzhouensis

Class: Carbohydrate degradation. Proteins placed by automatic annotation (unreviewed entries).

Sub-pathway: D-xylulose 5-phosphate from L-arabinose (bacterial route)
Step 1 of 3: L-arabinose isomerase (EC 5.3.1.4). Genes: araA (SAMN04487892_0161, A0A1H2QCU6)
  beta-L-arabinopyranose = L-ribulose [RHEA:14821]
Step 2 of 3: ribulokinase (EC 2.7.1.16). Genes: SAMN04487892_0159 (A0A1H2QBL9)
  L-ribulose + ATP = L-ribulose 5-phosphate + ADP + H(+) [RHEA:22072]
